Pathway: Phenylalanine metabolism - Methyloprofundus sp. INp10_methR40d
KEGG pathway mein00360
Organism: Methyloprofundus sp. INp10_methR40d (Prokaryotes > Bacteria > other Gammaproteobacteria > Methyloprofundus)
Genes are placed on KEGG's reference pathway by orthology. The organism may not use every step.
Class: Metabolism > Amino acid metabolism

Reactions
  Phenylpyruvate <=> L-Phenylalanine. L-Phenylalanine + 2-Oxoglutarate <=> Phenylpyruvate + L-Glutamate (R00694, EC 2.6.1.1, 2.6.1.9). Catalysed by aspartate aminotransferase: methR_P1510; histidinol-phosphate aminotransferase: methR_P1932, methR_P0763.
  Phenylpyruvate <=> 2-Hydroxy-3-phenylpropenoate (R01378, EC 5.3.2.1). Catalysed by phenylpyruvate tautomerase: methR_P1855.
  D-Phenylalanine <=> Phenylpyruvate. D-Phenylalanine + 2-Oxoglutarate <=> Phenylpyruvate + D-Glutamate (R01582, EC 2.6.1.21). Catalysed by D-alanine transaminase: methR_P2897.
